Peptide metabolism in Butyricimonas synergistica DSM 23225
Subsystem of AGORA2 Butyricimonas synergistica DSM 23225, a genome-scale metabolic model of Butyricimonas synergistica DSM 23225, version 2.01. It holds 18 reactions and 6 genes.

reaction | equation | compartment | EC | gene rule | PMID
Hydrolysis of L-alanyl-L-aspartate | L-alanyl-L-aspartate + H2O <-> L-alanine + L-aspartate | cytosol | 3.4.11.23 | (g.29568.CDS.1272 or g.29568.CDS.1284) or g.29568.CDS.2687 or (g.29568.CDS.225 or g.29568.CDS.1757) or g.29568.CDS.387 | -
Hydrolysis of L-alanyl-L-glutamine | L-alanyl-L-glutamine + H2O <-> L-alanine + L-glutamine | cytosol | 3.4.11.23 | (g.29568.CDS.1272 or g.29568.CDS.1284) or g.29568.CDS.2687 or (g.29568.CDS.225 or g.29568.CDS.1757) or g.29568.CDS.387 | -
Hydrolysis of L-alanyl-L-glutamate | L-alanyl-L-glutamate + H2O <-> L-alanine + L-glutamate | cytosol | 3.4.11.23 | (g.29568.CDS.1284 or g.29568.CDS.1272) or g.29568.CDS.2687 or (g.29568.CDS.225 or g.29568.CDS.1757) or g.29568.CDS.387 | -
Hydrolysis of L-alanylglycine | L-alanylglycine + H2O <-> L-alanine + Glycine | cytosol | 3.4.11.23 | (g.29568.CDS.1284 or g.29568.CDS.1272) or g.29568.CDS.2687 or (g.29568.CDS.225 or g.29568.CDS.1757) or g.29568.CDS.387 | -
Hydrolysis of L-alanyl-L-histidine | L-alanyl-L-histidine + H2O <-> L-alanine + L-histidine | cytosol | 3.4.11.23 | (g.29568.CDS.1272 or g.29568.CDS.1284) or g.29568.CDS.2687 or (g.29568.CDS.1757 or g.29568.CDS.225) or g.29568.CDS.387 | -
Hydrolysis of L-alanyl-L-leucine | L-alanyl-L-leucine + H2O <-> L-alanine + L-leucine | cytosol | 3.4.11.23 | (g.29568.CDS.1272 or g.29568.CDS.1284) or g.29568.CDS.2687 or (g.29568.CDS.225 or g.29568.CDS.1757) or g.29568.CDS.387 | -
Hydrolysis of L-alanyl-L-threonine | L-alanyl-L-threonine + H2O <-> L-alanine + L-threonine | cytosol | 3.4.11.23 | (g.29568.CDS.1272 or g.29568.CDS.1284) or g.29568.CDS.2687 or (g.29568.CDS.1757 or g.29568.CDS.225) or g.29568.CDS.387 | -
Hydrolysis of L-methionyl-L-alanine | H2O + L-methionyl-L-alanine <-> L-alanine + L-methionine | cytosol | 3.4.11.23 | (g.29568.CDS.1284 or g.29568.CDS.1272) or g.29568.CDS.2687 or (g.29568.CDS.225 or g.29568.CDS.1757) or g.29568.CDS.387 | -
Hydrolysis of Glycyl-L-methionine | Glycyl-L-methionine + H2O <-> Glycine + L-methionine | cytosol | 3.4.11.23 | (g.29568.CDS.1284 or g.29568.CDS.1272) or g.29568.CDS.2687 or (g.29568.CDS.1757 or g.29568.CDS.225) or g.29568.CDS.387 | -
Hydrolysis of Glycyl-L-asparagine | Glycyl-L-asparagine + H2O <-> L-asparagine + Glycine | cytosol | 3.4.11.23 | (g.29568.CDS.1284 or g.29568.CDS.1272) or g.29568.CDS.2687 or (g.29568.CDS.1757 or g.29568.CDS.225) or g.29568.CDS.387 | -
Hydrolysis of Glycyl-L-aspartate | Glycyl-L-aspartate + H2O <-> L-aspartate + Glycine | cytosol | 3.4.11.23 | (g.29568.CDS.1272 or g.29568.CDS.1284) or g.29568.CDS.2687 or (g.29568.CDS.1757 or g.29568.CDS.225) or g.29568.CDS.387 | -
Hydrolysis of Glycyl-L-glutamine | Glycyl-L-glutamine + H2O <-> L-glutamine + Glycine | cytosol | 3.4.11.23 | (g.29568.CDS.1272 or g.29568.CDS.1284) or g.29568.CDS.2687 or (g.29568.CDS.225 or g.29568.CDS.1757) or g.29568.CDS.387 | -
Hydrolysis of Glycyl-L-glutamate | Glycyl-L-glutamate + H2O <-> L-glutamate + Glycine | cytosol | 3.4.11.23 | (g.29568.CDS.1284 or g.29568.CDS.1272) or g.29568.CDS.2687 or (g.29568.CDS.1757 or g.29568.CDS.225) or g.29568.CDS.387 | -
Hydrolysis of Glycylleucine | Glycylleucine + H2O <-> Glycine + L-leucine | cytosol | 3.4.11.2 | (g.29568.CDS.1272 or g.29568.CDS.1284) or g.29568.CDS.2687 or (g.29568.CDS.1757 or g.29568.CDS.225) or g.29568.CDS.387 | -
Hydrolysis of Glycylphenylalanine | Glycylphenylalanine + H2O <-> Glycine + L-phenylalanine | cytosol | 3.4.11.2 | (g.29568.CDS.1284 or g.29568.CDS.1272) or g.29568.CDS.2687 or (g.29568.CDS.225 or g.29568.CDS.1757) or g.29568.CDS.387 | -
Hydrolysis of Prolylglycine | Glycylproline + H2O <-> Glycine + L-proline | cytosol | 3.4.13.18 | (g.29568.CDS.1272 or g.29568.CDS.1284) or g.29568.CDS.2687 or (g.29568.CDS.1757 or g.29568.CDS.225) or g.29568.CDS.387 | -
Hydrolysis of Glycyl-L-tyrosine | Glycyl-L-tyrosine + H2O <-> Glycine + L-tyrosine | cytosol | 3.4.11.23 | (g.29568.CDS.1284 or g.29568.CDS.1272) or g.29568.CDS.2687 or (g.29568.CDS.225 or g.29568.CDS.1757) or g.29568.CDS.387 | -
Gly-Cys aminopeptidase | Gly-Cys + H2O -> L-cysteine + Glycine | cytosol | - | (g.29568.CDS.1284 or g.29568.CDS.1272) or g.29568.CDS.2687 or (g.29568.CDS.1757 or g.29568.CDS.225) or g.29568.CDS.387 | -

Genes: g.29568.CDS.1272, g.29568.CDS.1284, g.29568.CDS.2687, g.29568.CDS.225, g.29568.CDS.1757, g.29568.CDS.387